# ASB2
Organism: Homo sapiens
Evidence: text mining, prediction, high-throughput screens or automatic expansion of pathway diagrams; not curated as such by hand
Identifier: Q96Q27
Protein name: Ankyrin repeat and SOCS box protein 2

Text-mined or predicted regulation:
KMT2A (Histone-lysine N-methyltransferase 2A) induces transcription of ASB2 [ExTRI; PMID 22174154]
RARA (Retinoic acid receptor alpha) induces transcription of ASB2 [ExTRI, RegNetwork, TRED, DoRothEA confidence D; PMID 11566180]
Transcription factors without a cited paper, each regulates transcription of ASB2: AR [RegNetwork, TRED, DoRothEA confidence D]; BATF [ENCODE-proximal]; BCL11A, BHLHE40, EBF1, PAX5, USF2, ZBED1, ZNF207 [ReMap, DoRothEA confidence D]; CEBPA, CTCF, EGR1, FOXA1, HNF4A, RUNX1, STAT1, TFAP2C [PAZAR, DoRothEA confidence D]; EP300, POU5F1 [ENCODE-distal]; ESR1 [ENCODE-proximal, HOCOMOCO, JASPAR, PAZAR, DoRothEA confidence C]; FOS [HOCOMOCO, PAZAR, DoRothEA confidence C]; MEF2C [ARACNe-GTEx, ReMap, DoRothEA confidence C]; SRF [ARACNe-GTEx, HOCOMOCO, JASPAR, ReMap, DoRothEA confidence B]